RNA processing > RNA modification > adenosine deamination > TAD2-TAD3 tRNA adenosine deaminase complex > component TAD2
Spirodela polyrhiza, MapMan bin assignment (PLAZA 5.0)

Identifier: 16.5.1.2.1
Parent bin: RNA processing > RNA modification > adenosine deamination > TAD2-TAD3 tRNA adenosine deaminase complex

Genes assigned to this bin (1):
- Spipo27G0003600
